Citric acid cycle in Actinomyces johnsonii F0542
Subsystem of AGORA2 Actinomyces johnsonii F0542, a genome-scale metabolic model of Actinomyces johnsonii F0542, version 2.01. It holds 17 reactions and 11 genes.

1. aconitase (half-reaction A, Citrate hydro-lyase) (ACONTa), EC 4.2.1.3
   Citrate ⇌ cis-Aconitate + H2O  (cytosol)
   Genes: unknown gene and HMPREF1979_RS03835

2. aconitase (half-reaction B, Isocitrate hydro-lyase) (ACONTb), EC 4.2.1.3
   cis-Aconitate + H2O ⇌ Isocitrate  (cytosol)
   Genes: unknown gene and HMPREF1979_RS03835

3. isocitrate dehydrogenase NAD (ICDHx), EC 1.1.1.41
   Isocitrate + NAD+ ⇌ 2-Oxoglutarate + CO2 + NADH  (cytosol)

4. isocitrate dehydrogenase (NADP) (ICDHyr), EC 1.1.1.42
   Isocitrate + NADP+ ⇌ 2-Oxoglutarate + CO2 + NADPH  (cytosol)

5. 2-oxoglutarate dehydrogenase (r0163c), EC 1.2.4.2
   2-Oxoglutarate + H+ + Thiamine diphosphate → 3-Carboxy-1-hydroxypropyl-ThPP + CO2  (cytosol)
   Genes: HMPREF1979_RS13600

6. 3-Carboxy-1-hydroxypropyl-ThPP:lipoamide (3CARLPDH), EC 1.2.4.2
   3-Carboxy-1-hydroxypropyl-ThPP + lipoamide ⇌ S-Succinyldihydrolipoamide + Thiamine diphosphate  (cytosol)
   Genes: HMPREF1979_RS13600

7. Oxaloacetate synthase, reversible (OAASr), EC 2.3.3.1, 2.3.3.3, 4.1.3.7
   Citrate + CoA + H+ ⇌ Acetyl-CoA + H2O + Oxaloacetate  (cytosol)
   Genes: HMPREF1979_RS03295

8. Malate Dehydrogenase (MDH), EC 1.1.1.299, 1.1.1.37
   L-malate + NAD+ ⇌ H+ + NADH + Oxaloacetate  (cytosol)
   Genes: HMPREF1979_RS12840

9. phosphoenolpyruvate carboxykinase (PPCKr), EC 4.1.1.49
   ATP + Oxaloacetate ⇌ ADP + CO2 + Phosphoenolpyruvate  (cytosol)

10. succinate dehyrdogenase (SUCD4), EC 1.3.99.1
   FADH2 + Ubiquinone-8 ⇌ FAD + Ubiquinol-8  (cytosol)
   Genes: (HMPREF1979_RS03035 or HMPREF1979_RS11335) and (HMPREF1979_RS03040 or HMPREF1979_RS11340)

11. fumarate reductase (FRD2), EC 1.3.99.1
   Fumarate + Menaquinol 8 → Menaquinone 8 + Succinate  (cytosol)
   Genes: (HMPREF1979_RS11335 or HMPREF1979_RS03035) or ((HMPREF1979_RS11340 or HMPREF1979_RS03040) and (HMPREF1979_RS03035 or HMPREF1979_RS11335))

12. succinate dehydrogenase (SUCD1), EC 1.3.5.2
   FAD + Succinate ⇌ FADH2 + Fumarate  (cytosol)
   Genes: unknown gene and (HMPREF1979_RS03035 or HMPREF1979_RS11335) and (HMPREF1979_RS03040 or HMPREF1979_RS11340)

13. fumarate reductase (FRD3), EC 1.3.99.1
   2-Demethylmenaquinol 8 + Fumarate → 2-Demethylmenaquinone 8 + Succinate  (cytosol)
   Genes: (HMPREF1979_RS03035 or HMPREF1979_RS11335) or ((HMPREF1979_RS11340 or HMPREF1979_RS03040) and (HMPREF1979_RS03035 or HMPREF1979_RS11335))

14. succinate dehydrogenase (irreversible) (SUCDi), EC 1.3.5.2
   Ubiquinone-8 + Succinate → Fumarate + Ubiquinol-8  (cytosol)
   Genes: (HMPREF1979_RS03035 or HMPREF1979_RS11335) or ((HMPREF1979_RS11335 or HMPREF1979_RS03035) and (HMPREF1979_RS11340 or HMPREF1979_RS03040))

15. fumarate reductase (FRD7), EC 1.3.99.1
   Fumarate + Ubiquinol-8 → Ubiquinone-8 + Succinate  (cytosol)

16. succinyl-CoA synthetase (ADP-forming) (SUCOAS), EC 6.2.1.5
   ATP + CoA + Succinate ⇌ ADP + phosphate + Succinyl-CoA  (cytosol)
   Genes: HMPREF1979_RS04190 and HMPREF1979_RS04185

17. Fumarase (FUM), EC 4.2.1.2
   Fumarate + H2O ⇌ L-malate  (cytosol)
   Genes: HMPREF1979_RS12995

Genes: HMPREF1979_RS13600, HMPREF1979_RS03835, HMPREF1979_RS11335, HMPREF1979_RS03035, HMPREF1979_RS11340, HMPREF1979_RS03040, HMPREF1979_RS12995, HMPREF1979_RS12840, HMPREF1979_RS03295, HMPREF1979_RS04190, HMPREF1979_RS04185